XMP biosynthesis via de novo pathway in Candidatus Cryosericum odellii

Class: Purine metabolism. Proteins placed by automatic annotation (unreviewed entries).

Sub-pathway: XMP from IMP
Step 1 of 1: IMP dehydrogenase (EC 1.1.1.205). Genes: guaB (SMC6_01975, A0A398DFV6)
  IMP + NAD(+) + H2O = XMP + NADH + H(+) [RHEA:11708]
